fatty acid beta-oxidation III (unsaturated, odd number) in Minicystis rosea
Subsystem of Minicystis-rosea (paromita98/RECONSTRUCTION-OF-GENOME-SCALE-METABOLIC-MODEL), a genome-scale metabolic model of Minicystis rosea. It holds 5 reactions and 2 genes.

1. 3-cis-Dodecenoyl-CoA delta3-cis-delta2-trans-isomerase (rxn02869_c0), EC 5.3.3.8
   (3Z)-Dodecenoyl-CoA <=> H+ + (2E)-Dodecenoyl-CoA  (cytosol)
   Genes: NZ_CP016211_1_11580717_11578552 or NZ_CP016211_1_3588339_3586228

2. cis,cis-3,6-Dodecadienoyl-CoA delta3-cis-delta2-trans-isomerase (rxn03254_c0), EC 5.3.3.8
   cis,cis-3,6-Dodecadienoyl-CoA <=> trans,cis-Lauro-2,6-dienoyl-CoA  (cytosol)
   Genes: NZ_CP016211_1_11580717_11578552 or NZ_CP016211_1_3588339_3586228

3. hexadecenoyl-coa cis-trans isomerization (rxn08706_c0), EC 5.3.3.8
   Hexadecenoyl-CoA => H+ + (2E)-Hexadecenoyl-CoA  (cytosol)
   Genes: NZ_CP016211_1_11580717_11578552 or NZ_CP016211_1_3588339_3586228

4. Octadecenoyl-coa cis-trans isomerization (rxn09038_c0), EC 5.3.3.8
   Octadecenoyl-CoA => (2E)-Octadecenoyl-CoA  (cytosol)
   Genes: NZ_CP016211_1_11580717_11578552 or NZ_CP016211_1_3588339_3586228

5. tetradecenoyl-coa cis-trans isomerization (rxn09288_c0), EC 5.3.3.8
   Tetradecenoyl-CoA => H+ + (2E)-Tetradecenoyl-CoA  (cytosol)
   Genes: NZ_CP016211_1_11580717_11578552 or NZ_CP016211_1_3588339_3586228